Organism: Peptoniphilus faecalis. Proteins placed by automatic annotation (unreviewed entries).

Sub-pathway: FAD from FMN
Step 1 of 1: FAD synthase (EC 2.7.7.2); riboflavin kinase (EC 2.7.1.26). Genes: HKO22_02465 (A0A848RH72)
  FMN + ATP + H(+) = FAD + diphosphate [RHEA:17237]
  riboflavin + ATP = FMN + ADP + H(+) [RHEA:14357]

Pathway: FAD biosynthesis (cofactor biosynthesis) in Peptoniphilus faecalis.
